Organism: Colletotrichum chlorophyti. Proteins placed by automatic annotation (unreviewed entries).

Member: tRNA (guanine(46)-N(7))-methyltransferase (EC 2.1.1.33). Genes: TRM8 (CCHL11_06232, A0A1Q8RL75)
  guanosine(46) in tRNA + S-adenosyl-L-methionine = N(7)-methylguanosine(46) in tRNA + S-adenosyl-L-homocysteine [RHEA:42708]
Other members. Genes: CCHL11_01850 (A0A1Q8RWK3)

Pathway: N(7)-methylguanine-tRNA biosynthesis (trna modification) in Colletotrichum chlorophyti.
